A KEGG organism pathway
Organism: Neodiprion pinetum (white pine sawfly) (Eukaryotes > Animals > Insects > Hymenoptera)
Projected from a reference pathway through KEGG orthologs, so not all of it need apply to this organism.

## Interactions and regulation (reference wiring, genes placed by orthology)
- Key: -> activation, -| inhibition, => induced expression, =| repressed expression, --- binding, -+- dissociation, ..> indirect effect, -/- lost interaction, ... state change.
- por -> Wnt10 group (Wnt10, wg, 124219891 [WNT4], 124225037 [WNT5], 124210950 [WNT6], 124219091 [WNT7], 124212083 [WNT11])
- Wnt10 group -> fz2/fz/124214554 [FZD9_10]; arr
- arr --- fz2/fz/124214554 [FZD9_10]
- fz2/fz/124214554 [FZD9_10] ..> dsh
- dsh -| 124221750 [GSK3B]
- dsh --- CkIIalpha/CkIIbeta
- 124221750 [GSK3B] -| 124211326 [CTNNB1] (phosphorylation)
- 124211326 [CTNNB1] -> 124214633 [TCF7L2]
- 124214633 [TCF7L2] => Jra; CycD
- Pka-C1/124222699 [PKA] --- Psn
- Pka-C1/124222699 [PKA] -| 124221750 [GSK3B]
- Pka-C1/124222699 [PKA] phosphorylates 124211326 [CTNNB1]
- Psn -> 124211326 [CTNNB1]
- 124224700 [CSNK1A] --- Axn; 124211326 [CTNNB1]
- Axn --- 124212594 [CSNK1E]; dsh; 124221750 [GSK3B]; 124211326 [CTNNB1]
- 124211461 [MAP3K7] phosphorylates nmo
- nmo -| 124214633 [TCF7L2] (phosphorylation)
- Sirt1 -| 124211326 [CTNNB1]
- pont --- 124214633 [TCF7L2]; 124211326 [CTNNB1]
- Med -> 124214633 [TCF7L2]
- shf -| Wnt10 group
- 124219603 [SIAH1] --- 124215534 [CACYBP]; 124211326 [CTNNB1]
- 124215534 [CACYBP] --- SkpA
- SkpA --- 124217170 [TBL1]
- 124217170 [TBL1] ubiquitinates 124211326 [CTNNB1]
- slmb ubiquitinates 124211326 [CTNNB1]
- slmb --- SkpA
- SkpA --- Cul1
- Cul1 --- 124220941 [RBX1]/124221539 [RBX1]
- CtBP -| 124214633 [TCF7L2]
- gro/124221455 [GRO]/124221456 [GRO] -| 124214633 [TCF7L2]
- p120ctn -| 124214633 [TCF7L2]
- Rho1 ..> bsk
- Rho1 -+- DAAM
- DAAM --- dsh
- dsh ..> Mtl/Rac1/124211275 [RAC1]
- dsh --- Vang
- Mtl/Rac1/124211275 [RAC1] -> bsk
- 124212083 [WNT11] -> fz2/fz/124214554 [FZD9_10]
- fz2/fz/124214554 [FZD9_10] --- dlp; Ror; dnt/124216720 [RYK]
- 124225037 [WNT5] -> fz2/fz/124214554 [FZD9_10]
- fz2/fz/124214554 [FZD9_10] ..> Plc21C/124221219 [PLCB]/124224744 [PLCB]
- Plc21C/124221219 [PLCB]/124224744 [PLCB] is linked to CaMKII, 124222080 [PPP3C]/124221199 [PPP3R] and Pkc53E via Calcium cation

## Genes
- por (124219607): protein-serine O-palmitoleoyltransferase porcupine isoform X1 [K00181; EC 2.3.1.250]
- wg (124211744): protein Wnt-1 isoform X1 [K03209]
- 124219891: protein Wnt-4 [K00408]
- 124225037: protein Wnt-5b [K00444]
- 124210950: protein Wnt-6 isoform X1 [K00445]
- 124219091: protein Wnt-2 isoform X1 [K00572]
- Wnt10 (124210949): protein Wnt-10b [K01357]
- 124212083: protein Wnt-11 [K01384]
- shf (124221166): protein shifted [K01691]
- dally (124212460): division abnormally delayed protein [K02306]
- rk (124221955): lutropin-choriogonadotropic hormone receptor isoform X1 [K08399]
- fz (124212467): frizzled-2 [K02432]
- fz2 (124213924): frizzled-2 [K02375]
- 124214554: frizzled-4-like isoform X1 [K02842]
- arr (124221248): low-density lipoprotein receptor-related protein 6 isoform X1 [K03068]
- 124212594: casein kinase I isoform X1 [K08960; EC 2.7.11.1]
- dsh (124213921): segment polarity protein dishevelled homolog DVL-3 isoform X1 [K02353]
- CkIIalpha (124220362): casein kinase II subunit alpha [K03097; EC 2.7.11.1]
- CkIIbeta (124213869): casein kinase II subunit beta isoform X1 [K03115]
- 124221750: glycogen synthase kinase-3 beta isoform X4 [K03083; EC 2.7.11.26]
- 124211326: armadillo segment polarity protein isoform X1 [K02105]
- Axn (124212753): axin isoform X1 [K02157]
- 124224700: casein kinase I isoform X1 [K08957; EC 2.7.11.1]
- 124214633: protein pangolin, isoforms A/H/I/S isoform X1 [K04491]
- 124222459: colorectal mutant cancer protein isoform X1 [K26734]
- Sirt1 (124215683): NAD-dependent protein deacetylase sirtuin-1 [K11411; EC 2.3.1.286]
- CtBP (124213147): C-terminal-binding protein isoform X1 [K04496; EC 1.1.1.428]
- gro (124220975): protein groucho isoform X1 [K04497]
- 124221455: protein groucho isoform X2 [K04497]
- 124221456: protein groucho-like isoform X1 [K04497]
- p120ctn (124217536): catenin delta-2 isoform X1 [K23491]
- pont (124217667): ruvB-like helicase 1 [K04499; EC 5.6.2.4]
- Med (124221563): mothers against decapentaplegic homolog 4 isoform X1 [K04501]
- 124211461: mitogen-activated protein kinase kinase kinase 7 isoform X1 [K04427; EC 2.7.11.25]
- nmo (124218649): serine/threonine-protein kinase NLK [K04468; EC 2.7.11.24]
- Jra (124212074): transcription factor Jun [K04448]
- CycD (124221086): G1/S-specific cyclin-D2 isoform X1 [K10151]
- Psn (124213040): presenilin-1 [K04505; EC 3.4.23.-]
- Pka-C1 (124220207): cAMP-dependent protein kinase catalytic subunit 1 [K04345; EC 2.7.11.11]
- 124222699: cAMP-dependent protein kinase catalytic subunit beta [K04345; EC 2.7.11.11]
- 124219603: E3 ubiquitin-protein ligase SIAH1 isoform X1 [K04506; EC 2.3.2.27]
- 124215534: calcyclin-binding protein [K04507]
- SkpA (124222206): S-phase kinase-associated protein 1 [K03094]
- 124217170: F-box-like/WD repeat-containing protein TBL1X [K04508]
- slmb (124221695): beta-TrCP isoform X1 [K03362]
- Cul1 (124218202): cullin-1 isoform X1 [K03347]
- 124220941: RING-box protein 1A [K03868; EC 2.3.2.32]
- 124221539: E3 ubiquitin-protein ligase RBX1-like [K03868; EC 2.3.2.32]
- dlp (124219712): glypican-4 [K08110]
- Ror (124215721): tyrosine-protein kinase transmembrane receptor Ror isoform X1 [K05122; EC 2.7.10.1]
- 124216720: tyrosine-protein kinase Dnt isoform X1 [K05128; EC 2.7.10.1]
- dnt (124217822): tyrosine-protein kinase Dnt isoform X1 [K05128; EC 2.7.10.1]
- Vang (124220129): vang-like protein 2 [K04510]
- DAAM (124221451): disheveled-associated activator of morphogenesis 1 isoform X1 [K04512]
- Rho1 (124220702): ras-like GTP-binding protein Rho1 isoform X1 [K04513]
- Mtl (124210796): ras-related C3 botulinum toxin substrate 1 [K04392]
- 124211275: ras-like GTP-binding protein RhoL isoform X1 [K04392]
- Rac1 (124213610): ras-related protein Rac1 [K04392]
- bsk (124210673): stress-activated protein kinase JNK isoform X1 [K04440; EC 2.7.11.24]
- Plc21C (124215548): 1-phosphatidylinositol 4,5-bisphosphate phosphodiesterase classes I and II [K05858; EC 3.1.4.11]
- 124221219: 1-phosphatidylinositol 4,5-bisphosphate phosphodiesterase isoform X1 [K05858; EC 3.1.4.11]
- 124224744: 1-phosphatidylinositol 4,5-bisphosphate phosphodiesterase [K05858; EC 3.1.4.11]
- CaMKII (124215711): calcium/calmodulin-dependent protein kinase II isoform X1 [K04515; EC 2.7.11.17]
- 124222080: protein phosphatase 3 catalytic subunit alpha isoform X1 [K04348; EC 3.1.3.16]
- 124221199: calcineurin subunit [K06268]
- Pkc53E (124216814): protein kinase [K02677; EC 2.7.11.13]

The pathway described above: Wnt signaling pathway - Neodiprion pinetum (white pine sawfly)
KEGG pathway npt04310
Class: Environmental Information Processing > Signal transduction
